Sec pathway in Starkeya novella DSM 506

Genome GCF_000092925.1 (Alphaproteobacteria); 8 of 9 orthologous groups present.

- SecA, Preprotein translocase subunit SecA (COG0653): SNOV_RS13885 (WP_013167582.1, 931 aa)
- SecB, Preprotein translocase subunit SecB (COG1952): SNOV_RS18985 (WP_013168588.1, 155 aa)
- SecE, Preprotein translocase subunit SecE (COG0690): SNOV_RS07145 (WP_013166244.1, 65 aa)
- SecG, Protein translocase subunit SecG (COG1314): SNOV_RS09065 (WP_013166619.1, 129 aa)
- SecY, Preprotein translocase subunit SecY (COG0201): SNOV_RS07335 (WP_013166282.1, 443 aa)
- Srp, Signal recognition particle GTPase Srp/Ffh (COG0541): SNOV_RS13765 (WP_013167558.1, 517 aa)
- FtsY, Signal recognition particle GTPase FtsY (COG0552): SNOV_RS16675 (WP_013168132.1, 318 aa)
- YidC, Membrane protein insertase Oxa1/YidC/SpoIIIJ (COG0706): SNOV_RS01815 (WP_013165196.1, 609 aa)
Not found in this genome: Oxa1 (COG1422)
